Beta-alanine biosynthesis III

Organism: Rosa chinensis
Source: Plant Reactome R-RCH-1119297; GO: beta-alanine biosynthetic process (GO:0019483)

Inferred computationally, by protein orthology, from the curated rice pathway; names of forms and residue numbers follow that pathway's proteins.

Parent pathway: Amino acid biosynthesis

Steps, following the curated links (steps without a link are placed after those that make their inputs):

Step 1. Conversion of uracil to dihydrouracil
Reaction: NADPH + Ura => 5,6-Dihydrouracil + NADP+
Location: plastid stroma
Catalysed by: LOC112179054, dihydropyrimidine dehydrogenase (NADP+) activity (EC 1.3.1.2)
Where:
  Ura = uracil

Step 2. Conversion of dihydrouracil to ureidopropionate
Reaction: H2O + 5,6-Dihydrouracil => UPROP
Location: cytosol
Catalysed by: LOC112165701, dihydropyrimidinase activity (EC 3.5.2.2)
Where:
  UPROP = N-carbamoyl-beta-alaninate
Leads to: step 3

Step 3. Formation of Beta-alanine from ureidopropionate
Reaction: H2O + UPROP => NH3 + CO2 + b-Ala
Location: cytosol
Catalysed by: LOC112174253, beta-ureidopropionase activity (EC 3.5.1.6)
Where:
  b-Ala = beta-alanine zwitterion
Leads on, in another pathway, to: Beta-alanine betaine biosynthesis

Members (3): LOC112165701, LOC112174253, LOC112179054